Secondary metabolism > terpenoids > cycloartenol biosynthesis > squalene epoxidase
Marchantia polymorpha, MapMan bin assignment (PLAZA 5.0)

Identifier: 9.1.5.2
Parent bin: Secondary metabolism > terpenoids > cycloartenol biosynthesis

Genes assigned to this bin (1):
- Mapoly0001s0179
